# Protein biosynthesis > mRNA quality control > Exon Junction complex (EJC) > peripheral components > component SRm160

Organism: Micromonas commoda
Source: MapMan bin assignment (PLAZA 5.0)

Genes assigned to this bin (1):
- MCO11G283

Identifier: 17.3.1.2.2
Parent bin: Protein biosynthesis > mRNA quality control > Exon Junction complex (EJC) > peripheral components
